Organism: Solanum lycopersicum
Source: MapMan bin assignment (PLAZA 5.0)

Component RPN1 (2):
LOC101252199, Solyc10g008180.2

Component RPN11 (1):
- LOC101259629 (26S proteasome non-ATPase regulatory subunit 14 homolog)

Component RPN12 (1):
LOC101249287

Component RPN13 (1):
LOC101258384

Component RPN2 (2):
- LOC101259750 (26S proteasome non-ATPase regulatory subunit 1 homolog A)
- LOC101261856 (26S proteasome non-ATPase regulatory subunit 1 homolog A)

Component RPN3 (2):
LOC101255444, Solyc01g111710.4

Component RPN5 (2):
- LOC101249344 (26S proteasome non-ATPase regulatory subunit 12 homolog B-like)
- LOC101263403 (26S proteasome non-ATPase regulatory subunit 12 homolog A)

Component RPN6 (1):
Solyc05g013030.1

Component RPN7 (1):
- LOC101267619 (26S proteasome non-ATPase regulatory subunit 6 homolog)

Component RPN8 (1):
- LOC101267337 (putative 26S proteasome subunit)

Component RPN9 (2):
- LOC101245654 (26S proteasome non-ATPase regulatory subunit 13 homolog B)
- LOC101264976 (26S proteasome non-ATPase regulatory subunit 13 homolog B)

Component RPN10 (1):
LOC101263071

MapMan bin: Protein homeostasis > ubiquitin-proteasome system > 26S proteasome > 19S regulatory particle > non-ATPase components
Identifier: 19.2.5.2.2
Parent bin: Protein homeostasis > ubiquitin-proteasome system > 26S proteasome > 19S regulatory particle
Child terms with annotated genes: Protein homeostasis > ubiquitin-proteasome system > 26S proteasome > 19S regulatory particle > non-ATPase components > regulatory component RPN1 (2); Protein homeostasis > ubiquitin-proteasome system > 26S proteasome > 19S regulatory particle > non-ATPase components > regulatory component RPN11 (1); Protein homeostasis > ubiquitin-proteasome system > 26S proteasome > 19S regulatory particle > non-ATPase components > regulatory component RPN12 (1); Protein homeostasis > ubiquitin-proteasome system > 26S proteasome > 19S regulatory particle > non-ATPase components > regulatory component RPN13 (1); Protein homeostasis > ubiquitin-proteasome system > 26S proteasome > 19S regulatory particle > non-ATPase components > regulatory component RPN2 (2); Protein homeostasis > ubiquitin-proteasome system > 26S proteasome > 19S regulatory particle > non-ATPase components > regulatory component RPN3 (2); Protein homeostasis > ubiquitin-proteasome system > 26S proteasome > 19S regulatory particle > non-ATPase components > regulatory component RPN5 (2); Protein homeostasis > ubiquitin-proteasome system > 26S proteasome > 19S regulatory particle > non-ATPase components > regulatory component RPN6 (1); Protein homeostasis > ubiquitin-proteasome system > 26S proteasome > 19S regulatory particle > non-ATPase components > regulatory component RPN7 (1); Protein homeostasis > ubiquitin-proteasome system > 26S proteasome > 19S regulatory particle > non-ATPase components > regulatory component RPN8 (1); Protein homeostasis > ubiquitin-proteasome system > 26S proteasome > 19S regulatory particle > non-ATPase components > regulatory component RPN9 (2); Protein homeostasis > ubiquitin-proteasome system > 26S proteasome > 19S regulatory particle > non-ATPase components > regulatory component RPN10 (1)
